L-proline degradation into L-glutamate in Terracoccus luteus

Class: Amino-acid degradation. Proteins placed by automatic annotation (unreviewed entries).

Sub-pathway: L-glutamate from L-proline
Step 1 of 2: proline dehydrogenase (EC 1.5.5.2). Genes: DFJ68_2383 (A0A495Y028)
  L-proline + a quinone = (S)-1-pyrroline-5-carboxylate + a quinol + H(+) [RHEA:23784]
Step 2 of 2: L-glutamate gamma-semialdehyde dehydrogenase (EC 1.2.1.88). Genes: DFJ68_0742 (A0A495XTS1)
  L-glutamate 5-semialdehyde + NAD(+) + H2O = L-glutamate + NADH + 2 H(+) [RHEA:30235]
